7-cyano-7-deazaguanine biosynthesis in Lacibacter cauensis

Class: Purine metabolism. Proteins placed by automatic annotation (unreviewed entries).

Member: 6-carboxytetrahydropterin synthase (EC 4.1.2.50). Genes: IQ13_3868 (A0A562SEH4), IQ13_3869 (A0A562SFE3), IQ13_1514 (A0A562SQA3)
  7,8-dihydroneopterin 3'-triphosphate + H2O = 6-carboxy-5,6,7,8-tetrahydropterin + triphosphate + acetaldehyde + 2 H(+) [RHEA:27966]
Member: 7-carboxy-7-deazaguanine synthase (EC 4.3.99.3). Genes: queE (IQ13_3527, A0A562SCY8)
  6-carboxy-5,6,7,8-tetrahydropterin + H(+) = 7-carboxy-7-carbaguanine + NH4(+) [RHEA:27974]
